Arginine biosynthesis in Aquicella siphonis SGT-108

Genome GCF_902459485.1 (Gammaproteobacteria); 4 of 12 orthologous groups present.

- ArgD, Acetylornithine aminotransferase (COG4992; EC 2.6.1.11;EC 2.6.1.17): AQULUS_RS04990 (WP_148338996.1, 401 aa)
  N(2)-acetyl-L-ornithine + 2-oxoglutarate = N-acetyl-L-glutamate 5-semialdehyde + L-glutamate; N-succinyl-(2S,6S)-2,6-diaminopimelate + 2-oxoglutarate = (S)-2-succinylamino-6-oxoheptanedioate + L-glutamate
- ArgE, Acetylornithine deacetylase (COG0624; EC 3.5.1.16): AQULUS_RS04130 (WP_148338839.1, 434 aa), AQULUS_RS06605 (WP_148339294.1, 468 aa), AQULUS_RS07250 (WP_148339408.1, 380 aa), AQULUS_RS09125 (WP_148339850.1, 383 aa)
  N(2)-acetyl-L-ornithine + H2O = L-ornithine + acetate
- CarA, Carbamoylphosphate synthase small subunit (COG0505; EC 6.3.5.5): AQULUS_RS00180 (WP_197737259.1, 361 aa)
  hydrogencarbonate + L-glutamine + 2 ATP + H2O = carbamoyl phosphate + L-glutamate + 2 ADP + phosphate + 2 H(+)
- CarB, Carbamoylphosphate synthase large subunit (COG0458; EC 6.3.5.5): AQULUS_RS00185 (WP_148337473.1, 1072 aa)
  hydrogencarbonate + L-glutamine + 2 ATP + H2O = carbamoyl phosphate + L-glutamate + 2 ADP + phosphate + 2 H(+)
Not found in this genome: ArgA (COG1246), ArgJ (COG1364), ArgB (COG0548), ArgC (COG0002), ArgD (COG0160), ArgF (COG0078), ArgG (COG0137), ArgH (COG0165)
